Transport, Inner Membrane in Desulfotomaculum aeronauticum DSM 10349
Subsystem of EMBL GEMs Desulfotomaculum aeronauticum DSM 10349, a genome-scale metabolic model of Desulfotomaculum aeronauticum DSM 10349. It holds 92 reactions and 44 genes.
The model file names no subsystems; reactions are grouped by the subsystem or pathway that their identifiers have in BiGG, VMH, KEGG or MetaCyc, so a group may be only a fragment of its pathway.

1. 1,2 diacylglycerol transport via flipping (periplasm to cytoplasm, n-C12:0) (12DGR120tipp)
   1,2-Diacyl-sn-glycerol (didodecanoyl, n-C12:0) [periplasm] -> 1,2-Diacyl-sn-glycerol (didodecanoyl, n-C12:0) [cytosol]

2. 1,2 diacylglycerol transport via flipping (periplasm to cytoplasm, n-C14:0) (12DGR140tipp)
   1,2-Diacyl-sn-glycerol (ditetradecanoyl, n-C14:0) [periplasm] -> 1,2-Diacyl-sn-glycerol (ditetradecanoyl, n-C14:0) [cytosol]

3. 1,2 diacylglycerol transport via flipping (periplasm to cytoplasm, n-C14:1) (12DGR141tipp)
   1,2-Diacyl-sn-glycerol (ditetradec-7-enoyl, n-C14:1) [periplasm] -> 1,2-Diacyl-sn-glycerol (ditetradec-7-enoyl, n-C14:1) [cytosol]

4. 1,2 diacylglycerol transport via flipping (periplasm to cytoplasm, n-C16:0) (12DGR160tipp)
   1,2-Diacyl-sn-glycerol (dihexadecanoyl, n-C16:0) [periplasm] -> 1,2-Diacyl-sn-glycerol (dihexadecanoyl, n-C16:0) [cytosol]

5. 1,2 diacylglycerol transport via flipping (periplasm to cytoplasm, n-C16:1) (12DGR161tipp)
   1,2-Diacyl-sn-glycerol (dihexadec-9-enoyl, n-C16:1) [periplasm] -> 1,2-Diacyl-sn-glycerol (dihexadec-9-enoyl, n-C16:1) [cytosol]

6. 1,2 diacylglycerol transport via flipping (periplasm to cytoplasm, n-C18:0) (12DGR180tipp)
   1,2-Diacyl-sn-glycerol (dioctadecanoyl, n-C18:0) [periplasm] -> 1,2-Diacyl-sn-glycerol (dioctadecanoyl, n-C18:0) [cytosol]

7. 1,2 diacylglycerol transport via flipping (periplasm to cytoplasm, n-C18:1) (12DGR181tipp)
   1,2-Diacyl-sn-glycerol (dioctadec-11-enoyl, n-C18:1) [periplasm] -> 1,2-Diacyl-sn-glycerol (dioctadec-11-enoyl, n-C18:1) [cytosol]

8. 2-Acyl-sn-glycero-3-phosphoglycerol (n-C12:0) transporter via facilitated diffusion (periplasm) (2AGPG120tipp)
   2-Acyl-sn-glycero-3-phosphoglycerol (n-C12:0) [periplasm] -> 2-Acyl-sn-glycero-3-phosphoglycerol (n-C12:0) [cytosol]

9. 2-Acyl-sn-glycero-3-phosphoglycerol (n-C14:0) transporter via facilitated diffusion (periplasm) (2AGPG140tipp)
   2-Acyl-sn-glycero-3-phosphoglycerol (n-C14:0) [periplasm] -> 2-Acyl-sn-glycero-3-phosphoglycerol (n-C14:0) [cytosol]

10. 2-Acyl-sn-glycero-3-phosphoglycerol (n-C16:0) transporter via facilitated diffusion (periplasm) (2AGPG160tipp)
   2-Acyl-sn-glycero-3-phosphoglycerol (n-C16:0) [periplasm] -> 2-Acyl-sn-glycero-3-phosphoglycerol (n-C16:0) [cytosol]

11. 2-Acyl-sn-glycero-3-phosphoglycerol (n-C18:0) transporter via facilitated diffusion (periplasm) (2AGPG180tipp)
   2-Acyl-sn-glycero-3-phosphoglycerol (n-C18:0) [periplasm] -> 2-Acyl-sn-glycero-3-phosphoglycerol (n-C18:0) [cytosol]

12. 2-Acyl-sn-glycero-3-phosphoglycerol (n-C18:1) transporter via facilitated diffusion (periplasm) (2AGPG181tipp)
   2-Acyl-sn-glycero-3-phosphoglycerol (n-C18:1) [periplasm] -> 2-Acyl-sn-glycero-3-phosphoglycerol (n-C18:1) [cytosol]

13. 2DHGLCNkt tpp (2DHGLCNkt_tpp)
   H+ [periplasm] + 2-Dehydro-D-gluconate [periplasm] -> H+ [cytosol] + 2-Dehydro-D-gluconate [cytosol]

14. Na+/Isovalerate symport (periplasm) (3MBt4pp)
   Sodium [periplasm] + 3-Methylbutanoic acid [periplasm] -> Sodium [cytosol] + 3-Methylbutanoic acid [cytosol]

15. 4-hydroxybenzoaldehyde transport in via proton symport  (periplasm) (4HBALDt2pp)
   H+ [periplasm] + 4-Hydroxybenzaldehyde [periplasm] -> H+ [cytosol] + 4-Hydroxybenzaldehyde [cytosol]

16. 4 hydroxyphenylacetate transport in via proton symport periplasm (4HOXPACt2pp)
   H+ [periplasm] + 4-Hydroxyphenylacetate [periplasm] -> H+ [cytosol] + 4-Hydroxyphenylacetate [cytosol]
   Genes: WP_072913518.1

17. O-Acetyl-L-serine export via facilitated transport (ACSERtpp)
   O-Acetyl-L-serine [cytosol] -> O-Acetyl-L-serine [periplasm]
   Genes: WP_072911168.1

18. Na+/Acetate symport (periplasm) (ACt4pp)
   Acetate [periplasm] + Sodium [periplasm] <-> Acetate [cytosol] + Sodium [cytosol]
   Genes: WP_072910452.1

19. Adenine transport via proton symport (reversible) (periplasm) (ADEt2rpp)
   Adenine [periplasm] + H+ [periplasm] <-> Adenine [cytosol] + H+ [cytosol]
   Genes: WP_072912295.1

20. D-alanyl-D-alanine (DalaDala) transport via ABC system (periplasm) (ALAALAabcpp)
   ATP [cytosol] + H2O [cytosol] + D-Alanyl-D-alanine [periplasm] -> ADP [cytosol] + D-Alanyl-D-alanine [cytosol] + H+ [cytosol] + Phosphate [cytosol]
   Genes: WP_072913624.1 and WP_072913632.1 and WP_072913633.1 and WP_072913634.1 and WP_072916358.1

21. Arsenite transporter via sodium antiport (periplasm) (ASO3t4pp)
   Arsenite [cytosol] + Sodium [periplasm] -> Sodium [cytosol] + Arsenite [periplasm]
   Genes: WP_072915817.1

22. Butanol transport via proton symport (periplasm) (BTOHt2rpp)
   H+ [periplasm] + Butanol [periplasm] <-> H+ [cytosol] + Butanol [cytosol]

23. Butyrate transport via sodium symport (periplasm) (BUTt4pp)
   Butyrate (n-C4:0) [periplasm] + Sodium [periplasm] -> Butyrate (n-C4:0) [cytosol] + Sodium [cytosol]

24. Benzoate transport in via proton symport (periplasm) (BZt1pp)
   H+ [periplasm] + Benzoate [periplasm] -> H+ [cytosol] + Benzoate [cytosol]
   Genes: WP_072913024.1

25. CO2 transporter via diffusion (periplasm) (CO2tpp)
   CO2 [periplasm] <-> CO2 [cytosol]
   Genes: none (spontaneous)

26. D-lactate transport via proton symport (periplasm) (D_LACt2pp)
   H+ [periplasm] + D-Lactate [periplasm] <-> H+ [cytosol] + D-Lactate [cytosol]
   Genes: WP_072911076.1 or WP_072912212.1

27. Ethanol reversible transport via diffusion (periplasm) (ETOHtrpp)
   Ethanol [periplasm] <-> Ethanol [cytosol]
   Genes: none (spontaneous)

28. Iron (II) transport via ABC system (GTP) (periplasm) (FE2Gabcpp)
   GTP [cytosol] + H2O [cytosol] + Fe2+ [periplasm] -> Fe2+ [cytosol] + GDP [cytosol] + H+ [cytosol] + Phosphate [cytosol]
   Genes: WP_072911855.1

29. Iron (III) transport via ABC system (GTP) (periplasm) (FE3Gabcpp)
   GTP [cytosol] + H2O [cytosol] + Fe3+ [periplasm] -> Fe3+ [cytosol] + GDP [cytosol] + H+ [cytosol] + Phosphate [cytosol]
   Genes: WP_072911855.1

30. D-glucose transport in via proton symport (periplasm) (GLCt2pp)
   D-Glucose [periplasm] + H+ [periplasm] -> D-Glucose [cytosol] + H+ [cytosol]
   Genes: WP_072913044.1

31. Glycolate transport via proton symport, reversible (periplasm) (GLYCLTt2rpp)
   Glycolate [periplasm] + H+ [periplasm] <-> Glycolate [cytosol] + H+ [cytosol]
   Genes: WP_072911076.1 or WP_072912212.1

32. Glycolate transport via sodium symport (periplasm) (GLYCLTt4pp)
   Glycolate [periplasm] + Sodium [periplasm] -> Glycolate [cytosol] + Sodium [cytosol]
   Genes: WP_072910452.1

33. Guanine transport in via proton symport (periplasm) (GUAt2pp)
   Guanine [periplasm] + H+ [periplasm] -> Guanine [cytosol] + H+ [cytosol]

34. H2O transport via diffusion (periplasm) (H2Otpp)
   H2O [periplasm] <-> H2O [cytosol]
   Genes: none (spontaneous)

35. Hydrogen transport diffusion (periplasm) (H2tpp)
   H2 [periplasm] <-> H2 [cytosol]
   Genes: none (spontaneous)

36. Hexanoate transport via proton symport, reversible (periplasm) (HEXt2rpp)
   H+ [periplasm] + Hexanoate (n-C6:0) [periplasm] <-> H+ [cytosol] + Hexanoate (n-C6:0) [cytosol]

37. Hypoxanthine transport in via proton symport (periplasm) (HXANt2pp)
   H+ [periplasm] + Hypoxanthine [periplasm] -> H+ [cytosol] + Hypoxanthine [cytosol]

38. L-isoleucine transport via ABC system (periplasm) (ILEabcpp)
   ATP [cytosol] + H2O [cytosol] + L-Isoleucine [periplasm] -> ADP [cytosol] + H+ [cytosol] + L-Isoleucine [cytosol] + Phosphate [cytosol]

39. Isethionate transport via ABC system (periplasm) (ISETACabcpp)
   ATP [cytosol] + H2O [cytosol] + Isethionic acid [periplasm] -> ADP [cytosol] + H+ [cytosol] + Isethionic acid [cytosol] + Phosphate [cytosol]
   Genes: (WP_072910609.1 and WP_072911616.1 and WP_072913057.1) or (WP_072911616.1 and WP_072913057.1 and WP_072913511.1)

40. L-alanyl-L-glutamate transport in via proton symport (periplasm) (LALALGLUtpp)
   L-alanine-L-glutamate [periplasm] + H+ [periplasm] -> L-alanine-L-glutamate [cytosol] + H+ [cytosol]

41. L-lactate reversible transport via proton symport (periplasm) (L_LACt2rpp)
   H+ [periplasm] + L-Lactate [periplasm] <-> H+ [cytosol] + L-Lactate [cytosol]
   Genes: WP_072911076.1 or WP_072912212.1

42. Methanol reversible transport via diffusion (periplasm) (MEOHtrpp)
   Methanol [periplasm] <-> Methanol [cytosol]
   Genes: none (spontaneous)

43. Phosphatidate transport via ABC system (n-C12:0, periplasm) (PA120abcpp)
   ATP [cytosol] + H2O [cytosol] + 1,2-didodecanoyl-sn-glycerol 3-phosphate [cytosol] -> ADP [cytosol] + H+ [cytosol] + Phosphate [cytosol] + 1,2-didodecanoyl-sn-glycerol 3-phosphate [periplasm]
   Genes: WP_072912911.1

44. Phosphatidate transport via ABC system (n-C14:0, periplasm) (PA140abcpp)
   ATP [cytosol] + H2O [cytosol] + 1,2-ditetradecanoyl-sn-glycerol 3-phosphate [cytosol] -> ADP [cytosol] + H+ [cytosol] + Phosphate [cytosol] + 1,2-ditetradecanoyl-sn-glycerol 3-phosphate [periplasm]
   Genes: WP_072912911.1

45. Phosphatidate transport via ABC system (n-C14:1, periplasm) (PA141abcpp)
   ATP [cytosol] + H2O [cytosol] + 1,2-ditetradec-7-enoyl-sn-glycerol 3-phosphate [cytosol] -> ADP [cytosol] + H+ [cytosol] + Phosphate [cytosol] + 1,2-ditetradec-7-enoyl-sn-glycerol 3-phosphate [periplasm]
   Genes: WP_072912911.1

46. Phosphatidate transport via ABC system (n-C16:0, periplasm) (PA160abcpp)
   ATP [cytosol] + H2O [cytosol] + 1,2-dihexadecanoyl-sn-glycerol 3-phosphate [cytosol] -> ADP [cytosol] + H+ [cytosol] + Phosphate [cytosol] + 1,2-dihexadecanoyl-sn-glycerol 3-phosphate [periplasm]
   Genes: WP_072912911.1

47. Phosphatidate transport via ABC system (n-C16:1, periplasm) (PA161abcpp)
   ATP [cytosol] + H2O [cytosol] + 1,2-dihexadec-9-enoyl-sn-glycerol 3-phosphate [cytosol] -> ADP [cytosol] + H+ [cytosol] + Phosphate [cytosol] + 1,2-dihexadec-9-enoyl-sn-glycerol 3-phosphate [periplasm]
   Genes: WP_072912911.1

48. Phosphatidate transport via ABC system (n-C18:0, periplasm) (PA180abcpp)
   ATP [cytosol] + H2O [cytosol] + 1,2-dioctadecanoyl-sn-glycerol 3-phosphate [cytosol] -> ADP [cytosol] + H+ [cytosol] + Phosphate [cytosol] + 1,2-dioctadecanoyl-sn-glycerol 3-phosphate [periplasm]
   Genes: WP_072912911.1

49. Phosphatidate transport via ABC system (n-C18:1, periplasm) (PA181abcpp)
   ATP [cytosol] + H2O [cytosol] + 1,2-dioctadec-11-enoyl-sn-glycerol 3-phosphate [cytosol] -> ADP [cytosol] + H+ [cytosol] + Phosphate [cytosol] + 1,2-dioctadec-11-enoyl-sn-glycerol 3-phosphate [periplasm]
   Genes: WP_072912911.1

50. Phosphatidylethanolamine transport via ABC system (n-C12:0, periplasm) (PE120abcpp)
   ATP [cytosol] + H2O [cytosol] + Phosphatidylethanolamine (didodecanoyl, n-C12:0) [cytosol] -> ADP [cytosol] + H+ [cytosol] + Phosphate [cytosol] + Phosphatidylethanolamine (didodecanoyl, n-C12:0) [periplasm]
   Genes: WP_072911656.1 or WP_072912911.1

51. Phosphatidylethanolamine transport via ABC system (n-C14:0, periplasm) (PE140abcpp)
   ATP [cytosol] + H2O [cytosol] + Phosphatidylethanolamine (ditetradecanoyl, n-C14:0) [cytosol] -> ADP [cytosol] + H+ [cytosol] + Phosphate [cytosol] + Phosphatidylethanolamine (ditetradecanoyl, n-C14:0) [periplasm]
   Genes: WP_072912911.1

52. Phosphatidylethanolamine transport via ABC system (n-C14:1, periplasm) (PE141abcpp)
   ATP [cytosol] + H2O [cytosol] + Phosphatidylethanolamine (ditetradec-7-enoyl, n-C14:1) [cytosol] -> ADP [cytosol] + H+ [cytosol] + Phosphate [cytosol] + Phosphatidylethanolamine (ditetradec-7-enoyl, n-C14:1) [periplasm]
   Genes: WP_072912911.1

53. Phosphatidylethanolamine transport via ABC system (n-C16:0, periplasm) (PE160abcpp)
   ATP [cytosol] + H2O [cytosol] + Phosphatidylethanolamine (dihexadecanoyl, n-C16:0) [cytosol] -> ADP [cytosol] + H+ [cytosol] + Phosphate [cytosol] + Phosphatidylethanolamine (dihexadecanoyl, n-C16:0) [periplasm]
   Genes: WP_072911656.1 or WP_072912911.1

54. Phosphatidylethanolamine transport via ABC system (n-C16:1, periplasm) (PE161abcpp)
   ATP [cytosol] + H2O [cytosol] + Phosphatidylethanolamine (dihexadec-9enoyl, n-C16:1) [cytosol] -> ADP [cytosol] + H+ [cytosol] + Phosphate [cytosol] + Phosphatidylethanolamine (dihexadec-9enoyl, n-C16:1) [periplasm]
   Genes: WP_072911656.1 or WP_072912911.1

55. Phosphatidylethanolamine transport via ABC system (n-C18:0, periplasm) (PE180abcpp)
   ATP [cytosol] + H2O [cytosol] + Phosphatidylethanolamine (dioctadecanoyl, n-C18:0) [cytosol] -> ADP [cytosol] + H+ [cytosol] + Phosphate [cytosol] + Phosphatidylethanolamine (dioctadecanoyl, n-C18:0) [periplasm]
   Genes: WP_072911656.1 or WP_072912911.1

56. Phosphatidylethanolamine transport via ABC system (n-C18:1, periplasm) (PE181abcpp)
   ATP [cytosol] + H2O [cytosol] + Phosphatidylethanolamine (dioctadec-11-enoyl, n-C18:1) [cytosol] -> ADP [cytosol] + H+ [cytosol] + Phosphate [cytosol] + Phosphatidylethanolamine (dioctadec-11-enoyl, n-C18:1) [periplasm]
   Genes: WP_072911656.1 or WP_072912911.1

57. Phosphatidylglycerol transport via ABC system (n-C12:0, periplasm) (PG120abcpp)
   ATP [cytosol] + H2O [cytosol] + Phosphatidylglycerol (didodecanoyl, n-C12:0) [cytosol] -> ADP [cytosol] + H+ [cytosol] + Phosphate [cytosol] + Phosphatidylglycerol (didodecanoyl, n-C12:0) [periplasm]
   Genes: WP_072912911.1

58. Phosphatidylglycerol transport via ABC system (n-C14:0, periplasm) (PG140abcpp)
   ATP [cytosol] + H2O [cytosol] + Phosphatidylglycerol (ditetradecanoyl, n-C14:0) [cytosol] -> ADP [cytosol] + H+ [cytosol] + Phosphate [cytosol] + Phosphatidylglycerol (ditetradecanoyl, n-C14:0) [periplasm]
   Genes: WP_072912911.1

59. Phosphatidylglycerol transport via ABC system (n-C14:1, periplasm) (PG141abcpp)
   ATP [cytosol] + H2O [cytosol] + Phosphatidylglycerol (ditetradec-7-enoyl, n-C14:1) [cytosol] -> ADP [cytosol] + H+ [cytosol] + Phosphate [cytosol] + Phosphatidylglycerol (ditetradec-7-enoyl, n-C14:1) [periplasm]
   Genes: WP_072912911.1

60. Phosphatidylglycerol transport via ABC system (n-C16:0, periplasm) (PG160abcpp)
   ATP [cytosol] + H2O [cytosol] + Phosphatidylglycerol (dihexadecanoyl, n-C16:0) [cytosol] -> ADP [cytosol] + H+ [cytosol] + Phosphate [cytosol] + Phosphatidylglycerol (dihexadecanoyl, n-C16:0) [periplasm]
   Genes: WP_072912911.1

61. Phosphatidylglycerol transport via ABC system (n-C16:1, periplasm) (PG161abcpp)
   ATP [cytosol] + H2O [cytosol] + Phosphatidylglycerol (dihexadec-9-enoyl, n-C16:1) [cytosol] -> ADP [cytosol] + H+ [cytosol] + Phosphate [cytosol] + Phosphatidylglycerol (dihexadec-9-enoyl, n-C16:1) [periplasm]
   Genes: WP_072912911.1

62. Phosphatidylglycerol transport via ABC system (n-C18:0, periplasm) (PG180abcpp)
   ATP [cytosol] + H2O [cytosol] + Phosphatidylglycerol (dioctadecanoyl, n-C18:0) [cytosol] -> ADP [cytosol] + H+ [cytosol] + Phosphate [cytosol] + Phosphatidylglycerol (dioctadecanoyl, n-C18:0) [periplasm]
   Genes: WP_072912911.1

63. Phosphatidylglycerol transport via ABC system (n-C18:1, periplasm) (PG181abcpp)
   ATP [cytosol] + H2O [cytosol] + Phosphatidylglycerol (dioctadec-11-enoyl, n-C18:1) [cytosol] -> ADP [cytosol] + H+ [cytosol] + Phosphate [cytosol] + Phosphatidylglycerol (dioctadec-11-enoyl, n-C18:1) [periplasm]
   Genes: WP_072912911.1

64. Phosphatidylglycerophosphate transport via ABC system (n-C12:0, periplasm) (PGP120abcpp)
   ATP [cytosol] + H2O [cytosol] + Phosphatidylglycerophosphate (didodecanoyl, n-C12:0) [cytosol] -> ADP [cytosol] + H+ [cytosol] + Phosphate [cytosol] + Phosphatidylglycerophosphate (didodecanoyl, n-C12:0) [periplasm]
   Genes: WP_072911656.1 or WP_072912911.1

65. Phosphatidylglycerophosphate transport via ABC system (n-C14:0, periplasm) (PGP140abcpp)
   ATP [cytosol] + H2O [cytosol] + Phosphatidylglycerophosphate (ditetradecanoyl, n-C14:0) [cytosol] -> ADP [cytosol] + H+ [cytosol] + Phosphate [cytosol] + Phosphatidylglycerophosphate (ditetradecanoyl, n-C14:0) [periplasm]
   Genes: WP_072912911.1

66. Phosphatidylglycerophosphate transport via ABC system (n-C16:0, periplasm) (PGP160abcpp)
   ATP [cytosol] + H2O [cytosol] + Phosphatidylglycerophosphate (dihexadecanoyl, n-C16:0) [cytosol] -> ADP [cytosol] + H+ [cytosol] + Phosphate [cytosol] + Phosphatidylglycerophosphate (dihexadecanoyl, n-C16:0) [periplasm]
   Genes: WP_072911656.1 or WP_072912911.1

67. Phosphatidylglycerophosphate transport via ABC system (n-C16:1, periplasm) (PGP161abcpp)
   ATP [cytosol] + H2O [cytosol] + Phosphatidylglycerophosphate (dihexadec-9-enoyl, n-C16:1) [cytosol] -> ADP [cytosol] + H+ [cytosol] + Phosphate [cytosol] + Phosphatidylglycerophosphate (dihexadec-9-enoyl, n-C16:1) [periplasm]
   Genes: WP_072911656.1 or WP_072912911.1

68. Phosphatidylglycerophosphate transport via ABC system (n-C18:0, periplasm) (PGP180abcpp)
   ATP [cytosol] + H2O [cytosol] + Phosphatidylglycerophosphate (dioctadecanoyl, n-C18:0) [cytosol] -> ADP [cytosol] + H+ [cytosol] + Phosphate [cytosol] + Phosphatidylglycerophosphate (dioctadecanoyl, n-C18:0) [periplasm]
   Genes: WP_072911656.1 or WP_072912911.1

69. Phosphatidylglycerophosphate transport via ABC system (n-C18:1, periplasm) (PGP181abcpp)
   ATP [cytosol] + H2O [cytosol] + Phosphatidylglycerophosphate (dioctadec-11-enoyl, n-C18:1) [cytosol] -> ADP [cytosol] + H+ [cytosol] + Phosphate [cytosol] + Phosphatidylglycerophosphate (dioctadec-11-enoyl, n-C18:1) [periplasm]
   Genes: WP_072911656.1 or WP_072912911.1

70. Protoheme transport via ABC system (periplasm) (PHEMEabcpp), EC 3.6.3.41
   ATP [cytosol] + H2O [cytosol] + Protoheme [cytosol] -> ADP [cytosol] + H+ [cytosol] + Phosphate [cytosol] + Protoheme [periplasm]
   Genes: WP_072910426.1 and WP_072910482.1 and WP_084082254.1

71. Phosphate transport in via three Na+ symporter (periplasm) (PIt7ipp)
   3 Sodium [periplasm] + Phosphate [periplasm] -> 3 Sodium [cytosol] + Phosphate [cytosol]
   Genes: WP_072915770.1

72. Inorganic diphosphatase (one proton translocation) (periplasm) (PPA_1pp), EC 3.6.1.1
   H2O [cytosol] + Diphosphate [cytosol] -> 2 Phosphate [cytosol] + H+ [periplasm]
   Genes: WP_072917065.1

73. H+/Propionate symporter (periplasm) (PPAt2pp)
   H+ [periplasm] + Propionate (n-C3:0) [periplasm] -> H+ [cytosol] + Propionate (n-C3:0) [cytosol]

74. Propanol transport in via proton symport (periplasm) (PPOHt2pp)
   H+ [periplasm] + 1-Propanol [periplasm] -> H+ [cytosol] + 1-Propanol [cytosol]

75. L-proline reversible transport via proton symport (periplasm) (PROt2rpp)
   H+ [periplasm] + L-Proline [periplasm] <-> H+ [cytosol] + L-Proline [cytosol]
   Genes: WP_072914563.1

76. Na+/Proline-L symporter (periplasm) (PROt4pp)
   Sodium [periplasm] + L-Proline [periplasm] -> Sodium [cytosol] + L-Proline [cytosol]

77. Putrescine transport via ABC system (periplasm) (PTRCabcpp), EC 3.6.3.31
   ATP [cytosol] + H2O [cytosol] + Putrescine [periplasm] -> ADP [cytosol] + H+ [cytosol] + Phosphate [cytosol] + Putrescine [cytosol]
   Genes: WP_072910605.1

78. D-ribose transport via ABC system (periplasm) (RIBabcpp), EC 3.6.3.17
   ATP [cytosol] + H2O [cytosol] + D-Ribose [periplasm] -> ADP [cytosol] + H+ [cytosol] + Phosphate [cytosol] + D-Ribose [cytosol]
   Genes: WP_072914549.1 or (WP_072917423.1 and WP_072917429.1 and WP_084082400.1 and WP_084082510.1)

79. L-serine via sodium symport (periplasm) (SERt4pp)
   Sodium [periplasm] + L-Serine [periplasm] -> Sodium [cytosol] + L-Serine [cytosol]
   Genes: WP_072910826.1

80. Shikimate transport in via proton symport (periplasm) (SKMt2pp)
   H+ [periplasm] + Shikimate [periplasm] -> H+ [cytosol] + Shikimate [cytosol]
   Genes: WP_072912823.1

81. Spermidine transport out via proton antiport (periplasm) (SPMDt3pp)
   Spermidine [cytosol] + H+ [periplasm] -> H+ [cytosol] + Spermidine [periplasm]
   Genes: WP_072917009.1

82. Toluene transport in via proton symport (TOLt2pp)
   H+ [periplasm] + Toluene [periplasm] -> H+ [cytosol] + Toluene [cytosol]

83. L-tyrosine reversible transport via proton symport (periplasm) (TYRt2rpp)
   H+ [periplasm] + L-Tyrosine [periplasm] <-> H+ [cytosol] + L-Tyrosine [cytosol]
   Genes: WP_084082299.1

84. UHBZ1t LPAREN pp RPAREN (UHBZ1t_pp)
   H+ [periplasm] + 4-Hydroxybenzoate [periplasm] <-> 4-Hydroxybenzoate [cytosol] + H+ [cytosol]
   Genes: WP_072913036.1

85. Uracil transport in via proton symport (periplasm) (URAt2pp)
   H+ [periplasm] + Uracil [periplasm] -> H+ [cytosol] + Uracil [cytosol]
   Genes: WP_072916555.1 or WP_072916692.1

86. L-valine transport via ABC system (periplasm) (VALabcpp)
   ATP [cytosol] + H2O [cytosol] + L-Valine [periplasm] -> ADP [cytosol] + H+ [cytosol] + Phosphate [cytosol] + L-Valine [cytosol]

87. Arsenate reversible transport via symport (periplasm) (ASO4rt2rpp)
   H+ [periplasm] + Arsenate [periplasm] <-> Arsenate [cytosol] + H+ [cytosol]

88. Arsenate transporter via sodium antiport (periplasm) (ASO4t4pp)
   Arsenate [cytosol] + Sodium [periplasm] -> Sodium [cytosol] + Arsenate [periplasm]
   Genes: WP_072915817.1

89. L-cysteine uptake via ABC system (periplasm) (CYSabcpp), EC 3.6.3.21
   ATP [cytosol] + H2O [cytosol] + L-Cysteine [periplasm] -> ADP [cytosol] + L-Cysteine [cytosol] + H+ [cytosol] + Phosphate [cytosol]
   Genes: WP_072914628.1 and WP_072914632.1 and WP_084082287.1

90. L-cysteine export via facilitated transport (CYStpp)
   L-Cysteine [cytosol] -> L-Cysteine [periplasm]
   Genes: WP_072911168.1

91. L-threonine efflux transport via proton antiport (periplasm) (THRt2pp)
   L-Threonine [cytosol] + H+ [periplasm] -> H+ [cytosol] + L-Threonine [periplasm]
   Genes: WP_072915907.1

92. L-threonine  via sodium symport (periplasm) (THRt4pp)
   Sodium [periplasm] + L-Threonine [periplasm] -> Sodium [cytosol] + L-Threonine [cytosol]
   Genes: WP_072910826.1